Pyruvate metabolism in Janibacter indicus CGMCC 1 12511
Subsystem of EMBL GEMs Janibacter indicus CGMCC 1 12511, a genome-scale metabolic model of Janibacter indicus CGMCC 1 12511. It holds 10 reactions and 9 genes.
The model file names no subsystems; reactions are grouped by the subsystem or pathway that their identifiers have in BiGG, VMH, KEGG or MetaCyc, so a group may be only a fragment of its pathway.

1. Acetate kinase (ACKr), EC 2.7.2.15
   Acetate + ATP <=> Acetyl phosphate + ADP  (cytosol)

2. Acetyl-CoA synthetase (ACS), EC 6.2.1.1
   Acetate + ATP + CoA => Acetyl-CoA + AMP + Diphosphate  (cytosol)
   Genes: WP_084452628.1

3. Acetaldehyde dehydrogenase (acetylating) (ACALD), EC 1.2.1.10
   Acetaldehyde + CoA + NAD+ <=> Acetyl-CoA + H+ + NADH  (cytosol)
   Genes: WP_072623308.1

4. Succinyl-CoA:acetate CoA transferase (SUCOAACTr), EC 2.8.3.18
   Acetate + Succinyl-CoA <=> Acetyl-CoA + Succinate  (cytosol)
   Genes: WP_084450511.1

5. Aldose reductase (acetol) (ALR3)
   Acetol + H+ + NADPH => (S)-Propane-1,2-diol + NADP+  (cytosol)

6. D-lactate dehydrogenase (LDH_D), EC 1.1.1.28
   D-Lactate + NAD+ <=> H+ + NADH + Pyruvate  (cytosol)
   Genes: WP_084452590.1

7. L LACD (L_LACD)
   L-Lactate + 2 Ferricytochrome c => Pyruvate + 2 Ferrocytochrome c C42H53FeN8O6S2  (cytosol)
   Genes: WP_084449797.1

8. Oxaloacetate decarboxylase (OAADC), EC 4.1.1.3
   H+ + Oxaloacetate => CO2 + Pyruvate  (cytosol)
   Genes: WP_084451854.1

9. Alcohol dehydrogenase  reverse rxn  acetaldehyde   ethanol (ALCD2ir), EC 1.1.1.71
   Acetaldehyde + H+ + NADH => Ethanol + NAD+  (cytosol)
   Genes: WP_084450805.1

10. Alcohol dehydrogenase (ethanol) (ALCD2x), EC 1.1.1.71
   Ethanol + NAD+ <=> Acetaldehyde + H+ + NADH  (cytosol)
   Genes: WP_084449789.1 or WP_084449793.1 or WP_084450805.1